MapMan bin: Cellular respiration > oxidative phosphorylation > alternative NAD(P)H dehydrogenase activities
Species: Miscanthus sinensis
Database: MapMan bin assignment (PLAZA 5.0)
Identifier: 2.4.2
Parent bin: Cellular respiration > oxidative phosphorylation
Child terms with annotated genes: Cellular respiration > oxidative phosphorylation > alternative NAD(P)H dehydrogenase activities > type-II NAD(P)H dehydrogenase activities (11); Cellular respiration > oxidative phosphorylation > alternative NAD(P)H dehydrogenase activities > alternative oxidase (AOx) (8); Cellular respiration > oxidative phosphorylation > alternative NAD(P)H dehydrogenase activities > mitochondrial uncoupling protein (PUMP) (4)

Cellular respiration > oxidative phosphorylation > alternative NAD(P)H dehydrogenase activities > type-II NAD(P)H dehydrogenase activities (11):
- Misin03G324600
- Misin04G322900
- Misin05G293200
- Misin06G281200
- Misin06G310700
- Misin18G093000
- Misin18G235800
- Misin19G091500
- Misin19G266800
- MisinT051400
- MisinT053400

Cellular respiration > oxidative phosphorylation > alternative NAD(P)H dehydrogenase activities > alternative oxidase (AOx) (8):
Misin07G456800, Misin08G252700, Misin11G175100, Misin11G175200, Misin11G175300, Misin12G222700, Misin12G222800, Misin12G222900

Cellular respiration > oxidative phosphorylation > alternative NAD(P)H dehydrogenase activities > mitochondrial uncoupling protein (PUMP) (4):
- Misin10G203000
- Misin11G000300
- Misin12G001000
- MisinT183700
